i antigen and I antigen biosynthesis in Aureococcus anophagefferens
Subsystem of phaeogem Aureococcus anophagefferens, a genome-scale metabolic model of Aureococcus anophagefferens. It holds 3 reactions and 1 gene.

reaction | equation | compartment | EC | gene rule | PMID
2.4.1.38-RXN: GalT | UDP-α-D-galactose + an N-acetyl-β-D-glucosaminyl-R -> a type 2 histo-blood group antigen precursor disaccharide + H+ + UDP | cytosol | - | EGB03275 | -
RXN-15276 | UDP-α-D-galactose + an N-acetyl-β-D-glucosaminyl-(1,3)-β-D-galactosyl-(1,4)-N-acetyl-β-D-glucosaminyl-R -> an i antigen + H+ + UDP | cytosol | - | EGB03275 | -
RXN-15278 | UDP-α-D-galactose + a β-D-Gal-(1→4)-β-D-GlcNAc-(1→3)-[β-D-GlcNAc-(1→6)]-β-D-Gal-(1→4)-β-D-GlcNAc-R -> an I antigen + H+ + UDP | cytosol | - | EGB03275 | -